Sucrose biosynthesis in Hordeum vulgare subsp. vulgare

Class: Glycan biosynthesis. Proteins placed by automatic annotation (unreviewed entries).

Sub-pathway: sucrose from D-fructose 6-phosphate and UDP-alpha-D-glucose
Step 1 of 2: sucrose-phosphate synthase (EC 2.4.1.14). Genes: F2CYS4, F2DRN9, F2DZM6, A0A7D5DC77, LOC123445218 (A0A8I6XI70), LOC123404029 (A0A8I6Y3A3), LOC123413108 (A0A8I6YJP6), LOC123415190 (A0A8I7BK98)
  beta-D-fructose 6-phosphate + UDP-alpha-D-glucose = sucrose 6(F)-phosphate + UDP + H(+) [RHEA:22172]
Step 2 of 2: sucrose-phosphate phosphatase (EC 3.1.3.24). Genes: F2DQV9, Q84ZX7, A0A7D5DB82
  sucrose 6(F)-phosphate + H2O = sucrose + phosphate [RHEA:19289]

Not placed at a step:
Other members. Genes: LOC123447849 (A0A8I6XG56), LOC123395802 (A0A8I6Y474), LOC123424708 (A0A8I7B0L1)
